Organism: Homo sapiens

Components:
1. ANXA9 (Annexin A9, UniProt O76027)
2. TNIP1 (TNFAIP3-interacting protein 1, UniProt Q15025)
3. PHLDB3 (Pleckstrin homology-like domain family B member 3, UniProt Q6NSJ2)
4. SERPINB13 (Serpin B13, UniProt Q9UIV8)

Evidence: machine learning method evidence used in automatic assertion (ECO:0008004)

Complex: Predicted complex ANXA9-PHLDB3-SERPINB13-TNIP1
Complex Portal accession: CPX-26280